Other glycan degradation - Planctomyces sp. SH-PL62
KEGG pathway plh00511
Organism: Planctomyces sp. SH-PL62 (Prokaryotes > Bacteria > Planctomycetota > Planctomyces)
Projected from a reference pathway through KEGG orthologs, so not all of it need apply to this organism.
Class: Metabolism > Glycan biosynthesis and metabolism

[Genes]
  nedA_2 (VT85_12245): Sialidase precursor [K01186; EC 3.2.1.18]
  VT85_16215: Alpha-L-fucosidase [K01206; EC 3.2.1.51]
  VT85_22880: Alpha-L-fucosidase [K01206; EC 3.2.1.51]
  VT85_24750: hypothetical protein [K15923; EC 3.2.1.51]
  VT85_03725: N(4)-(Beta-N-acetylglucosaminyl)-L-asparaginase precursor [K01444; EC 3.5.1.26]
  VT85_03745: N(4)-(Beta-N-acetylglucosaminyl)-L-asparaginase precursor [K01444; EC 3.5.1.26]
